AGORA2 Paeniclostridium sordellii JGS444, a genome-scale metabolic model of Paeniclostridium sordellii JGS444: subsystems with one or two reactions
Reactions are grouped by the subsystem they have in other AGORA2 strains.

Benzoate degradation
1. 3-oxoadipyl-CoA thiolase (3OXCOAT), EC 2.3.1.174
   CoA + 3-Oxoadipyl-CoA => Acetyl-CoA + Succinyl-CoA  (cytoplasm)

Tyrosine metabolism
1. 5 carboxy 2 oxohept 3 enedioate decarboxylation (5C2O3EDDC), EC 4.1.1.68
   5-Carboxy-2-oxohept-3-enedioate + H+ => 2-Hydroxyhepta-2-4-dienedioate + CO2  (cytoplasm)
   Genes: Paeniclostridium_sordellii_JGS444__.RAST.CDS.987
2. Tyrosine Transaminase (TYRTA), EC 2.6.1.1, 2.6.1.5, 2.6.1.57, 2.6.1.9
   2-Oxoglutarate + L-tyrosine <=> 3-(4-hydroxyphenyl)pyruvate + L-glutamate  (cytoplasm)
   Genes: Paeniclostridium_sordellii_JGS444__.RAST.CDS.359 or Paeniclostridium_sordellii_JGS444__.RAST.CDS.2428 or Paeniclostridium_sordellii_JGS444__.RAST.CDS.1962 or Paeniclostridium_sordellii_JGS444__.RAST.CDS.2140 or Paeniclostridium_sordellii_JGS444__.RAST.CDS.2834 or Paeniclostridium_sordellii_JGS444__.RAST.CDS.3350 or Paeniclostridium_sordellii_JGS444__.RAST.CDS.1611 or Paeniclostridium_sordellii_JGS444__.RAST.CDS.2290 or Paeniclostridium_sordellii_JGS444__.RAST.CDS.113 or Paeniclostridium_sordellii_JGS444__.RAST.CDS.2428

Tryptophan metabolism
1. Acetyl Coenzyme A C-Acetyltransferase (ACACT1r), EC 2.3.1.9
   2 Acetyl-CoA <=> Acetoacetyl-CoA + CoA  (cytoplasm)
2. Tryptophanase (L-tryptophan) irreversible (TRPAS2i)
   H2O + L-tryptophan => Indole + Ammonium + Pyruvate  (cytoplasm)
   Genes: Paeniclostridium_sordellii_JGS444__.RAST.CDS.412

Fatty acid oxidation
1. Acetyl Coenzyme A Acp Transacylase (ACOATA), EC 2.3.1.38
   acyl carrier protein + Acetyl-CoA <=> Acetyl-ACP + CoA  (cytoplasm)
   Genes: Paeniclostridium_sordellii_JGS444__.RAST.CDS.2500 and Paeniclostridium_sordellii_JGS444__.RAST.CDS.2505
2. Malonyl Coenzyme A-Acp Transacylase (MCOATA), EC 2.3.1.85
   acyl carrier protein + Malonyl-CoA <=> CoA + Malonyl-[acyl-carrier protein]  (cytoplasm)
   Genes: Paeniclostridium_sordellii_JGS444__.RAST.CDS.2503

Glutathione metabolism
1. Alanyl Aminopeptidase (Cys-Gly) (AMPTASECG), EC 3.4.11.1, 3.4.11.2, 3.4.11.23, 3.4.13.-, 3.4.13.18
   L-cysteinylglycine + H2O => L-cysteine + Glycine  (cytoplasm)
   Genes: Paeniclostridium_sordellii_JGS444__.RAST.CDS.860 or Paeniclostridium_sordellii_JGS444__.RAST.CDS.2214 or Paeniclostridium_sordellii_JGS444__.RAST.CDS.315 or Paeniclostridium_sordellii_JGS444__.RAST.CDS.1639 or Paeniclostridium_sordellii_JGS444__.RAST.CDS.2452 or Paeniclostridium_sordellii_JGS444__.RAST.CDS.2943 or Paeniclostridium_sordellii_JGS444__.RAST.CDS.1397
2. Gamma-glutamyltransferase (GGTA), EC 2.3.2.2
   L-cysteinylglycine + L-glutamate => Reduced glutathione + H2O  (cytoplasm)

Sulfur metabolism
1. Sulfite reductase (ferredoxin) (FXXRDO), EC 1.8.7.1
   3 Oxidized ferredoxin + 3 H2O + Hydrogen sulfide <=> 3 Reduced ferredoxin + 2 H+ + Sulfite  (cytoplasm)
   Genes: Paeniclostridium_sordellii_JGS444__.RAST.CDS.1714
2. Thioredoxin reductase (EC 1.8.1.9) (TRDRr)
   H+ + NADPH + Oxidized thioredoxin <=> NADP+ + Reduced thioredoxin  (cytoplasm)
   Genes: Paeniclostridium_sordellii_JGS444__.RAST.CDS.2400 or Paeniclostridium_sordellii_JGS444__.RAST.CDS.2035 or Paeniclostridium_sordellii_JGS444__.RAST.CDS.2253

tRNA Charging
1. glutamyl-tRNA reductase (GLUTRR), EC 1.2.1.70
   L-Glutamyl-tRNA(Glu) + H+ + NADPH => L-Glutamate 1-semialdehyde + NADP+ + tRNA (Glu)  (cytoplasm)
   Genes: Paeniclostridium_sordellii_JGS444__.RAST.CDS.73
2. Glutamyl-tRNA synthetase (GLUTRS), EC 6.1.1.17
   ATP + L-glutamate + tRNA (Glu) => AMP + L-Glutamyl-tRNA(Glu) + Diphosphate  (cytoplasm)
   Genes: Paeniclostridium_sordellii_JGS444__.RAST.CDS.2238

Tetrahydrobiopterin metabolism
1. GTP Cyclohydrolase I (GTPCI), EC 3.5.4.16
   GTP + H2O => 7,8-dihydroneopterin 3-triphosphate(4-) + Formate + H+  (cytoplasm)
   Genes: Paeniclostridium_sordellii_JGS444__.RAST.CDS.937

Miscellaneous
1. Carboxylic Acid Dissociation (H2CO3D), EC 4.2.1.1
   CO2 + H2O <=> H+ + Bicarbonate  (cytoplasm)
   Genes: Paeniclostridium_sordellii_JGS444__.RAST.CDS.3040

Naphthalene degradation
1. Spore photoproduct lyase (EC 4.1.99.-) (NP2MSUCCS)
   2-Methylnaphthalene + Fumarate => Naphthyl-2-methyl-succinic acid  (cytoplasm)
   Genes: Paeniclostridium_sordellii_JGS444__.RAST.CDS.676

Unassigned
1. Oxaloacetate Decarboxylase (OAADC), EC 1.1.1.38, 1.1.1.40, 4.1.1.-, 4.1.1.3
   H+ + Oxaloacetate => CO2 + Pyruvate  (cytoplasm)
   Genes: Paeniclostridium_sordellii_JGS444__.RAST.CDS.2045 or Paeniclostridium_sordellii_JGS444__.RAST.CDS.892 or Paeniclostridium_sordellii_JGS444__.RAST.CDS.2042

Oxidative phosphorylation
1. Inorganic Diphosphatase (PPA), EC 3.6.1.1
   H2O + Diphosphate => H+ + 2 phosphate  (cytoplasm)
   Genes: Paeniclostridium_sordellii_JGS444__.RAST.CDS.3007

Lipoate metabolism
1. RE1944 (RE1944C), EC 2.3.1.65
   ATP + Lipoate <=> lipoyl-AMP(1-) + Diphosphate  (cytoplasm)
   Genes: Paeniclostridium_sordellii_JGS444__.RAST.CDS.2917

Biosynthesis of siderophore group nonribosomal peptides
1. Isochorismate pyruvate-lyase (salicylate-forming) (SALCS2), EC 4.1.99.-
   Isochorismate => Pyruvate + Salicylic acid, o-Hydroxybenzoic acid  (cytoplasm)
   Genes: Paeniclostridium_sordellii_JGS444__.RAST.CDS.676

Selenoamino acid metabolism
1. Selenophosphate Synthase (SELNPS), EC 2.7.9.3
   ATP + H2O + Selenide => AMP + phosphate + Selenophosphate  (cytoplasm)
   Genes: Paeniclostridium_sordellii_JGS444__.RAST.CDS.169

ROS detoxification
1. Superoxide Dismutase (SPODM), EC 1.15.1.1
   2 H+ + 2 superoxide => Hydrogen peroxide + O2  (cytoplasm)
   Genes: Paeniclostridium_sordellii_JGS444__.RAST.CDS.1790 or Paeniclostridium_sordellii_JGS444__.RAST.CDS.1760
2. hydrogen peroxide reductase (thioredoxin) (THIORDXi), EC 1.11.1.7
   Hydrogen peroxide + Reduced thioredoxin => 2 H2O + Oxidized thioredoxin  (cytoplasm)
   Genes: Paeniclostridium_sordellii_JGS444__.RAST.CDS.2036 or Paeniclostridium_sordellii_JGS444__.RAST.CDS.2254 or Paeniclostridium_sordellii_JGS444__.RAST.CDS.2399

Others
1. Peptide-methionine thioredoxin-disulfide S-oxidoreductase (TRDOXOX)
   H2O + Peptide-L-methionine + Oxidized thioredoxin <=> Peptide-L-methionine (R)-S-oxide + Reduced thioredoxin  (cytoplasm)
   Genes: Paeniclostridium_sordellii_JGS444__.RAST.CDS.3032